Vesicle trafficking > post-Golgi trafficking > vesicle tethering > RAB-GTPase guanyl-nucleotide exchange > RAB-H1 GTPase nucleotide exchange factor (LOT)
Asparagus officinalis, MapMan bin assignment (PLAZA 5.0)

Identifier: 22.3.4.3.1
Parent bin: Vesicle trafficking > post-Golgi trafficking > vesicle tethering > RAB-GTPase guanyl-nucleotide exchange

Genes assigned to this bin (3):
- evm.TU.AsparagusV1_05.3094.V1.1
- evm.TU.AsparagusV1_05.1486.V1.1
- evm.TU.AsparagusV1_05.3093.V1.1
